Pathway: Acarbose and validamycin biosynthesis - Bradyrhizobium elkanii
KEGG pathway bel00525
Organism: Bradyrhizobium elkanii (Prokaryotes > Bacteria > Alphaproteobacteria > Bradyrhizobium)
Genes are placed on KEGG's reference pathway by orthology. The organism may not use every step.
Class: Metabolism > Biosynthesis of other secondary metabolites

[Reactions]
D-Glucose 1-phosphate => dTDP-glucose. dTTP + D-Glucose 1-phosphate <=> Diphosphate + dTDP-glucose (R02328, EC 2.7.7.24). Catalysed by glucose-1-phosphate thymidylyltransferase: rfbA (BE61_68890).
dTDP-glucose => dTDP-4-oxo-6-deoxy-D-glucose. dTDP-glucose <=> dTDP-4-oxo-6-deoxy-D-glucose + H2O (R06513, EC 4.2.1.46). Catalysed by dTDP-glucose 4,6-dehydratase: rfbB (BE61_68900).
